Glycerophospholipid metabolism in Sedimentisphaera cyanobacteriorum

Class: Membrane lipid metabolism. Proteins placed by automatic annotation (unreviewed entries).

Member: glycerol-3-phosphate dehydrogenase [NAD(P)(+)] (EC 1.1.1.94); glycerol-3-phosphate dehydrogenase (NAD(+)) (EC 1.1.1.8). Genes: gpsA (L21SP3_01892, A0A1Q2HRI9)
  sn-glycerol 3-phosphate + NAD(+) = dihydroxyacetone phosphate + NADH + H(+) [RHEA:11092]
  sn-glycerol 3-phosphate + NADP(+) = dihydroxyacetone phosphate + NADPH + H(+) [RHEA:11096]
